# Protein biosynthesis > ribosome biogenesis > small ribosomal subunit (SSU) > SSU proteome > component RPS6

Organism: Oryza sativa Kitaake
Source: MapMan bin assignment (PLAZA 5.0)

Genes assigned to this bin (2):
- OsKitaake03g202600
- OsKitaake07g234000

Identifier: 17.1.3.1.7
Parent bin: Protein biosynthesis > ribosome biogenesis > small ribosomal subunit (SSU) > SSU proteome
